Organism: Cicer arietinum

Inferred computationally, by protein orthology, from the curated rice pathway; names of forms and residue numbers follow that pathway's proteins.

Steps (the source gives no order; links and order are inferred where one step's product is used by another):

(1) Strigolactone (SL) binds to its receptor D14
Inputs: Ca_18371 + strigolactone
Outputs: Strigolactone D14 complex
Compartment: nucleoplasm
Where:
  Strigolactone D14 complex = complex of strigolactone, Ca_18371
Followed by: step 2

(2) Ubiquitination of D53 in response to SL availability.
Inputs: Ubiquitination complex + E2 + D53/D3 complex + Strigolactone D14 complex
Outputs: D53/Ubiquitination complex
Compartment: nucleoplasm
Where:
  E2 = any of Ca_27103, Homologues of E2 like
  Homologues of E2 like = any of Ca_08910, Ca_15672, Ca_13083, Ca_09505, Ca_08912, Ca_24170, Ca_13082
  D53/D3 complex = complex of Ghost homologue of DWARF3 (D3), Homologues of DWARF53 (D53)
  Homologues of DWARF53 (D53) = any of Ca_14279, Ca_09043, Ca_13409
  D53/Ubiquitination complex = complex of Ghost homologue of DWARF3 (D3), Homologues of DWARF53 (D53), Ubiquitination complex, E2
Followed by: step 3

(3) proteosome mediated degradation of D53
Inputs: D53/Ubiquitination complex
Outputs: proteosome mediated degraded D53
Compartment: nucleoplasm

(4) Formation of D53 repressor complex
Inputs: D53/D3 complex + TPL/TPR
Outputs: D3/D53/TPR:TPL complex
Compartment: nucleoplasm
Where:
  TPL/TPR = any of Homologues of TPL/TPR1 (Os01g0254100), Homologues of TPL/TPR2
  Homologues of TPL/TPR1 (Os01g0254100) = any of Ca_19166, Ca_02899
  Homologues of TPL/TPR2 = any of Ca_02979, Ca_01125, Ca_03648
  D3/D53/TPR:TPL complex = complex of TPL/TPR, D53/D3 complex

(5) Transcription of IPA1
Outputs: Homologues of IPA1 (SPL14)
Compartment: nucleoplasm
Inhibitors (-): Homologues of DWARF53 (D53)
Where:
  Homologues of IPA1 (SPL14) = any of Ca_14202, Ca_07299, Ca_19450, Ca_24655, Ca_19449

Members (sub-pathways included) (24): Ca_01125, Ca_01909, Ca_02899, Ca_02979, Ca_03648, Ca_07299, Ca_08910, Ca_08912, Ca_09043, Ca_09155, Ca_09505, Ca_13082, Ca_13083, Ca_13409, Ca_14202, Ca_14279, Ca_15672, Ca_18371, Ca_19166, Ca_19449, Ca_19450, Ca_24170, Ca_24655, Ca_27103

These steps make up the pathway: Strigolactone signaling
Plant Reactome R-CAR-5654828; GO: response to strigolactone (GO:1902347)

Part of: Hormone signaling, transport, and metabolism; Shoot gravitropism: development, growth, and architecture of shoot in response to gravity
Contains the pathways:
- Strigolactone biosynthesis